One subsystem of 480036.3 (emmamglass/ProbioticsAndWomensHealth), a genome-scale metabolic model of Nocardia blacklockiae: 12 reactions and 112 genes.
The model file names no subsystems; reactions are grouped by the subsystem or pathway that their identifiers have in BiGG, VMH, KEGG or MetaCyc, so a group may be only a fragment of its pathway.
Gene identifiers with a prefix, such as fre:Franean1_4497, appear to be sequence matches in KEGG and can belong to other species.

1. Butanoyl-CoA:oxygen 2-oxidoreductase, EC 1.3.3.6, 1.3.8.1, 1.3.99.-
   Butyryl-CoA + FAD <=> Crotonyl-CoA + FADH2  (cytosol)
   Genes: fre:Franean1_4497 or psee:FRP1_20730 or rav:AAT18_21735 or mxe:MYXE_10820 or eke:EK0264_09235 or ntp:CRH09_16510 or ntp:CRH09_03035 or bic:LMTR13_05485 or nno:NONO_c31630 or cdo:CDOO_09020 or ctc:CTC_01387 or rca:Rcas_1889 or nno:NONO_c43110 or err:DVR09_05375 or rva:Rvan_3409 or fnu:FN1424 or ntp:CRH09_21240 or rpa:RPA1709 or hli:HLI_14295 or bmb:BruAb1_1314 or rlu:RLEG12_05200 or aol:S58_21410 or boz:DBV39_08730 or reh:H16_B0752 or sgd:ELQ87_31125 or ntp:CRH09_31655 or ntp:CRH09_16645 or rpa:RPA1710 or nfr:ERS450000_01534 or mjl:Mjls_3747 or src:M271_48980 or rpa:RPA4798 or mhas:MHAS_01396 or rha:RHA1_ro10306 or nbr:O3I_024075 or cst:CLOST_1135 or fal:FRAAL2621 or gps:C427_1949 or actw:F7P10_09485 or nbr:O3I_024515 or rpe:RPE_3823 or ntp:CRH09_37700 or rpa:RPA4799 or rpx:Rpdx1_4212 or mmi:MMAR_3982 or psa:PST_1917

2. Probable Enoyl-Coa Hydratase/Isomerase, EC 4.2.1.-, 4.2.1.17, 4.2.1.55
   H2O + Crotonyl-CoA <=> (S)-3-Hydroxybutyryl-CoA  (cytosol)
   Genes: nno:NONO_c03500 or nno:NONO_c62120 or ngv:CDO52_07320 or sok:D0B54_16600 or ntp:CRH09_02190 or mcht:MCHIJ_29600 or fri:FraEuI1c_4268 or msal:DSM43276_00699 or sphr:BSY17_3460 or nno:NONO_c07390 or nno:NONO_c05110 or nno:NONO_c05250 or nsr:NS506_07230 or ntp:CRH09_28830 or noz:DMB37_25035 or ntp:CRH09_35660 or ntp:CRH09_24410 or nno:NONO_c63790 or rcr:NCTC10994_00943 or nsr:NS506_00351 or tos:Theos_1793 or nsl:BOX37_18305 or ntp:CRH09_06825 or nsl:BOX37_18470 or hag:BB497_11390 or dex:HWD60_13890 or mmi:MMAR_4758 or nno:NONO_c71900

3. (S)-3-Hydroxybutanoyl-CoA 3-epimerase, EC 5.1.2.3
   (S)-3-Hydroxybutyryl-CoA <=> (R)-3-Hydroxybutanoyl-CoA  (cytosol)
   Genes: ngv:CDO52_07320 or ntp:CRH09_02190

4. Long-Chain-3-Hydroxyacyl-Coa Dehydrogenase, EC 1.1.1.211, 1.1.1.35
   NAD + (S)-3-Hydroxybutyryl-CoA <=> NADH + H+ + Acetoacetyl-CoA  (cytosol)
   Genes: ngv:CDO52_07320 or ntp:CRH09_02190 or nod:FOH10_24390 or cbw:RR42_s3042

5. Acetyl-Coa C-Acyltransferase, Putative / 3-Ketoacyl-Coa Thiolase, Putative, EC 2.3.1.9
   2 Acetyl-CoA <=> CoA + Acetoacetyl-CoA  (cytosol)
   Genes: dalk:DSCA_47930 or fre:Franean1_3389 or ntp:CRH09_02185 or ntp:CRH09_03485 or reh:H16_A2148 or sjp:SJA_C1-02090 or nno:NONO_c42070 or nad:NCTC11293_00666 or ncy:NOCYR_1610 or ase:ACPL_5738 or nno:NONO_c05180 or nno:NONO_c74120 or asd:AS9A_0436 or nno:NONO_c37230 or nno:NONO_c05320 or ncy:NOCYR_4627 or bhz:ACR54_02418 or ntp:CRH09_07180 or gpo:GPOL_c45480

6. Glutaryl-CoA:(acceptor) 2,3-oxidoreductase (decarboxylating), EC 1.3.99.7
   FAD + H+ + Glutaryl-CoA <=> CO2 + Crotonyl-CoA + FADH2  (cytosol)
   Genes: ntp:CRH09_34185

7. Lauroyl-CoA:(acceptor) 2,3-oxidoreductase, EC 1.3.3.6, 1.3.99.-, 1.3.99.13
   (2E)-Dodecenoyl-CoA + FADH2 => Lauroyl-CoA + FAD  (cytosol)
   Genes: fre:Franean1_4497 or psee:FRP1_20730 or rav:AAT18_21735 or mxe:MYXE_10820 or eke:EK0264_09235 or ntp:CRH09_16510 or ntp:CRH09_03035 or bic:LMTR13_05485 or nno:NONO_c31630 or cdo:CDOO_09020 or rca:Rcas_1889 or nno:NONO_c43110 or err:DVR09_05375 or ntp:CRH09_21240 or rpa:RPA1709 or aol:S58_21410 or boz:DBV39_08730 or ntp:CRH09_31655 or ntp:CRH09_16645 or rpa:RPA1710 or nfr:ERS450000_01534 or mjl:Mjls_3747 or src:M271_48980 or rpa:RPA4798 or mhas:MHAS_01396 or rha:RHA1_ro10306 or nbr:O3I_024075 or fal:FRAAL2621 or actw:F7P10_09485 or nbr:O3I_024515 or rpe:RPE_3823 or ntp:CRH09_37700 or rpa:RPA4799 or rpx:Rpdx1_4212 or mmi:MMAR_3982

8. Octanoyl-CoA:oxygen 2-oxidoreductase, EC 1.3.3.6, 1.3.99.-, 1.3.99.13
   (2E)-Octenoyl-CoA + FADH2 => Octanoyl-CoA + FAD  (cytosol)
   Genes: fre:Franean1_4497 or psee:FRP1_20730 or rav:AAT18_21735 or mxe:MYXE_10820 or eke:EK0264_09235 or ntp:CRH09_16510 or ntp:CRH09_03035 or bic:LMTR13_05485 or nno:NONO_c31630 or cdo:CDOO_09020 or rca:Rcas_1889 or nno:NONO_c43110 or err:DVR09_05375 or ntp:CRH09_21240 or rpa:RPA1709 or aol:S58_21410 or boz:DBV39_08730 or ntp:CRH09_31655 or ntp:CRH09_16645 or rpa:RPA1710 or nfr:ERS450000_01534 or mjl:Mjls_3747 or src:M271_48980 or rpa:RPA4798 or mhas:MHAS_01396 or rha:RHA1_ro10306 or nbr:O3I_024075 or fal:FRAAL2621 or actw:F7P10_09485 or nbr:O3I_024515 or rpe:RPE_3823 or ntp:CRH09_37700 or rpa:RPA4799 or rpx:Rpdx1_4212 or mmi:MMAR_3982

9. Decanoyl-CoA:(acceptor) 2,3-oxidoreductase, EC 1.3.3.6, 1.3.99.-, 1.3.99.13
   (2E)-Decenoyl-CoA + FADH2 => Decanoyl-CoA + FAD  (cytosol)
   Genes: fre:Franean1_4497 or psee:FRP1_20730 or rav:AAT18_21735 or mxe:MYXE_10820 or eke:EK0264_09235 or ntp:CRH09_16510 or ntp:CRH09_03035 or bic:LMTR13_05485 or nno:NONO_c31630 or cdo:CDOO_09020 or rca:Rcas_1889 or nno:NONO_c43110 or err:DVR09_05375 or ntp:CRH09_21240 or rpa:RPA1709 or aol:S58_21410 or boz:DBV39_08730 or ntp:CRH09_31655 or ntp:CRH09_16645 or rpa:RPA1710 or nfr:ERS450000_01534 or mjl:Mjls_3747 or src:M271_48980 or rpa:RPA4798 or mhas:MHAS_01396 or rha:RHA1_ro10306 or nbr:O3I_024075 or fal:FRAAL2621 or actw:F7P10_09485 or nbr:O3I_024515 or rpe:RPE_3823 or ntp:CRH09_37700 or rpa:RPA4799 or rpx:Rpdx1_4212 or mmi:MMAR_3982

10. cis,cis-3,6-Dodecadienoyl-CoA delta3-cis-delta2-trans-isomerase, EC 5.3.3.8
   cis,cis-3,6-Dodecadienoyl-CoA <=> trans,cis-Lauro-2,6-dienoyl-CoA  (cytosol)
   Genes: nah:F5544_06525

11. primary_alcohol:NAD+ oxidoreductase, EC 1.1.1.1, 1.1.1.71
   1-Alcohol + NAD <=> NADH + H+ + RCHO  (cytosol)
   Genes: hya:HY04AAS1_1631 or bxe:Bxe_C1266 or lps:LPST_C0068 or bxe:Bxe_B2357 or brl:BZG35_12830 or msm:MSMEG_6616 or nfa:NFA_35090 or nah:F5544_32240 or ntp:CRH09_16320 or lbj:LBJ_2359

12. Aldehyde:NAD+ oxidoreductase, EC 1.2.1.3, 1.2.1.5
   H2O + NAD + RCHO <=> Fatty acid + NADH + 2 H+  (cytosol)
   Genes: ntp:CRH09_06500 or nsl:BOX37_18225 or nno:NONO_c42850 or nno:NONO_c20240 or mgo:AFA91_08340

Genes: fre:Franean1_4497, psee:FRP1_20730, rav:AAT18_21735, mxe:MYXE_10820, eke:EK0264_09235, ntp:CRH09_16510, ntp:CRH09_03035, bic:LMTR13_05485, nno:NONO_c31630, cdo:CDOO_09020, ctc:CTC_01387, rca:Rcas_1889, nno:NONO_c43110, err:DVR09_05375, rva:Rvan_3409, fnu:FN1424, ntp:CRH09_21240, rpa:RPA1709, hli:HLI_14295, bmb:BruAb1_1314, rlu:RLEG12_05200, aol:S58_21410, boz:DBV39_08730, reh:H16_B0752, sgd:ELQ87_31125, ntp:CRH09_31655, ntp:CRH09_16645, rpa:RPA1710, nfr:ERS450000_01534, mjl:Mjls_3747, src:M271_48980, rpa:RPA4798, mhas:MHAS_01396, rha:RHA1_ro10306, nbr:O3I_024075, cst:CLOST_1135, fal:FRAAL2621, gps:C427_1949, actw:F7P10_09485, nbr:O3I_024515, rpe:RPE_3823, ntp:CRH09_37700, rpa:RPA4799, rpx:Rpdx1_4212, mmi:MMAR_3982, psa:PST_1917, nah:F5544_06525, dalk:DSCA_47930, fre:Franean1_3389, ntp:CRH09_02185, ntp:CRH09_03485, reh:H16_A2148, sjp:SJA_C1-02090, nno:NONO_c42070, nad:NCTC11293_00666, ncy:NOCYR_1610, ase:ACPL_5738, nno:NONO_c05180, nno:NONO_c74120, asd:AS9A_0436, nno:NONO_c37230, nno:NONO_c05320, ncy:NOCYR_4627, bhz:ACR54_02418, ntp:CRH09_07180, gpo:GPOL_c45480, nno:NONO_c03500, nno:NONO_c62120, ngv:CDO52_07320, sok:D0B54_16600, ntp:CRH09_02190, mcht:MCHIJ_29600, fri:FraEuI1c_4268, msal:DSM43276_00699, sphr:BSY17_3460, nno:NONO_c07390, nno:NONO_c05110, nno:NONO_c05250, nsr:NS506_07230, ntp:CRH09_28830, noz:DMB37_25035, ntp:CRH09_35660, ntp:CRH09_24410, nno:NONO_c63790, rcr:NCTC10994_00943, nsr:NS506_00351, tos:Theos_1793, nsl:BOX37_18305, ntp:CRH09_06825, nsl:BOX37_18470, hag:BB497_11390, dex:HWD60_13890, mmi:MMAR_4758, nno:NONO_c71900, hya:HY04AAS1_1631, bxe:Bxe_C1266, lps:LPST_C0068, bxe:Bxe_B2357, brl:BZG35_12830, msm:MSMEG_6616, nfa:NFA_35090, nah:F5544_32240, ntp:CRH09_16320, lbj:LBJ_2359, ntp:CRH09_06500, nsl:BOX37_18225, nno:NONO_c42850, nno:NONO_c20240, mgo:AFA91_08340, nod:FOH10_24390, cbw:RR42_s3042, ntp:CRH09_34185

Subsystem: Fatty Acid Degradation